B-cell linker protein with Phosphate (B-cell linker protein, Blnk, UniProt O88504)

Organism: Mus musculus
Cofactors: Phosphate

Regulation
Tyrosine-protein kinase Lyn activates (+) B-cell linker protein with Phosphate
Tyrosine-protein kinase SYK with Phosphate activates (+) B-cell linker protein with Phosphate

Function
Functions as a central linker protein, downstream of the B-cell receptor (BCR), bridging the SYK kinase to a multitude of signaling pathways and regulating biological outcomes of B-cell function and development. Plays a role in the activation of ERK/EPHB2, MAP kinase p38 and JNK. Modulates AP1 activation. Important for the activation of NF-kappa-B and NFAT. Plays an important role in BCR-mediated PLCG1 and PLCG2 activation and Ca(2+) mobilization and is required for trafficking of the BCR to late endosomes. However, does not seem to be required for pre-BCR-mediated activation of MAP kinase and phosphatidyl-inositol 3 (PI3) kinase signaling. May be required for the RAC1-JNK pathway. Plays a critical role in orchestrating the pro-B cell to pre-B cell transition. May play an important role in BCR-induced B-cell apoptosis.